Acylcarnitine 10-Hydroxydodec-3-enedioylcarnitine (SMP0124027, PW125483)

Organism: Homo sapiens
Category: Metabolite Pathway / Metabolic

Summary:
10-Hydroxydodec-3-enedioylcarnitine is an acylcarnitine. The general role of acylcarnitines is to transport acyl-groups, organic acids and fatty acids, from the cytoplasm into the mitochondria so that they can be broken down to produce energy. As part of this process, 10-hydroxydodec-3-enedioic acid is first transported into the cell via the long-chain fatty acid transport protein 1 (FATP1). Once inside the cell it undergoes a reaction to form an acyl-CoA derivative called 10-hydroxydodec-3-enedioyl-CoA. This reaction is facilitated by the long-chain fatty-acid CoA ligase 1 protein, which adds a CoA moiety to appropriate acyl groups. Many acyl-CoA groups will then further react with other zwitterionic compounds such as carnitine (to form acylcarnitines) and amino acids (to form acyl amides). The carnitine needed to form acylcarnitines inside the cell is transported into the cell by the organic cation/carnitine transporter 2. In forming an acylcarnitine derivative, 10-hydroxydodec-3-enedioyl-CoA reacts with L-carnitine to form 10-hydroxydodec-3-enedioylcarnitine. This reaction is catalyzed by carnitine O-palmitoyltransferase. This enzyme resides in the mitochondrial outer membrane. While this reaction takes place, the 10-hydroxydodec-3-enedioylcarnitine is moved into the mitochondrial intermembrane space. Following the reaction, the newly synthesized acylcarnitine is transported into the mitochondrial matrix by a mitochondrial carnitine/acylcarnitine carrier protein found in the mitochondrial inner membrane. Once in the matrix, 10-hydroxydodec-3-enedioylcarnitine can react with the carnitine O-palmitoyltransferase 2 enzyme found in the mitochondrial inner membrane to once again form 10-hydroxydodec-3-enedioyl-CoA and L-carnitine. 10-Hydroxydodec-3-enedioyl-CoA then enters into the mitochondrial beta-oxidation pathway to form aceytl-CoA. Acetyl-CoA can go on to enter the TCA cycle, or it can react with L-carnitine to form L-acetylcarnitine in a reaction catalyzed by Carnitine O-acetyltransferase. This reaction can occur in both directions, and L-acetylcarnitine and CoA can react to form acetyl-CoA and L-carnitine in certain circumstances. Finally, acetyl-CoA in the cytosol can be catalyzed by acetyl-CoA carboxylase 1 to form malonyl-CoA, which inhibits the action of carnitine O-palmitoyltransferase 1, thereby preventing 10-hydroxydodec-3-enedioylcarnitine from forming and thereby preventing it from being transported into the mitochondria.

Reactions among these elements:
1. Malonyl-CoA => Acetyl-CoA + Carbon dioxide; enzyme: Malonyl-CoA decarboxylase, mitochondrial (MLYCD)
2. Acetyl-CoA + L-Carnitine <=> L-Acetylcarnitine + Coenzyme A; enzyme: Carnitine O-acetyltransferase (CRAT)
3. L-Acetylcarnitine + L-Carnitine => Acetyl-CoA + Coenzyme A; enzyme: Carnitine O-acetyltransferase (CRAT)
4. Acetyl-CoA => Malonyl-CoA; enzyme: Acetyl-CoA carboxylase 1 (ACACA)

Proteins:
Carnitine O-palmitoyltransferase 1, liver isoform (CPT1A, P50416); Long-chain fatty acid transport protein 1 (SLC27A1, Q6PCB7); Mitochondrial carnitine/acylcarnitine carrier protein (SLC25A20, O43772); Long-chain-fatty-acid--CoA ligase 1 (ACSL1, P33121); Acetyl-CoA carboxylase 1 (ACACA, Q13085); Malonyl-CoA decarboxylase, mitochondrial (MLYCD, O95822); Carnitine O-palmitoyltransferase 2, mitochondrial (CPT2, P23786); Carnitine O-acetyltransferase (CRAT, P43155); Transporter

Genes in the diagram:
SLC22A5

Compounds and other labels in the diagram:
Acetyl-CoA; Adenosine monophosphate; Adenosine triphosphate; Biotin; Carbon dioxide; Coenzyme A; Fatty Acids; L-Acetylcarnitine; L-Carnitine; Magnesium; Malonyl-CoA; Manganese; Pyrophosphate

References:
PMID 1607358, PMID 8584017, PMID 14702039, PMID 12189492, PMID 7892212